EMBL GEMs Bacillus dielmoensis: Membrane Lipid Metabolism
Organism: Bacillus dielmoensis
47 reactions and 25 genes.
The model file names no subsystems; reactions are grouped by the subsystem or pathway that their identifiers have in BiGG, VMH, KEGG or MetaCyc, so a group may be only a fragment of its pathway.

- Butanoyl-CoA + FAD <-> Crotonoyl-CoA + FADH2 in the cytosol. Acyl-CoA dehydrogenase (butanoyl-CoA) (EC 1.3.99.3), encoded by WP_042454602.1 or WP_042459432.1 or WP_042463163.1 or WP_042463177.1.
- (S)-3-Hydroxybutanoyl-CoA <-> Crotonoyl-CoA + H2O in the cytosol. 3-hydroxyacyl-CoA dehydratase (3-hydroxybutanoyl-CoA) (EC 4.2.1.55), encoded by WP_042454181.1 or WP_042458779.1 or WP_042461946.1 or WP_042462194.1 or WP_042463174.1.
- FAD + Hexanoyl-CoA (n-C6:0CoA) <-> FADH2 + Trans-Hex-2-enoyl-CoA in the cytosol. Acyl-CoA dehydrogenase (hexanoyl-CoA) (EC 1.3.99.3), encoded by WP_042454602.1 or WP_042459432.1 or WP_042463163.1 or WP_042463177.1.
- (S)-3-Hydroxyhexanoyl-CoA <-> H2O + Trans-Hex-2-enoyl-CoA in the cytosol. 3-hydroxyacyl-CoA dehydratase (3-hydroxyhexanoyl-CoA) (EC 4.2.1.74), encoded by WP_042454181.1 or WP_042458779.1 or WP_042459531.1 or WP_042461114.1 or WP_042461946.1 or WP_042462194.1 or WP_042463174.1.
- FAD + Octanoyl-CoA (n-C8:0CoA) <-> FADH2 + Trans-Oct-2-enoyl-CoA in the cytosol. Acyl-CoA dehydrogenase (octanoyl-CoA) (EC 1.3.99.3), encoded by WP_042454602.1 or WP_042459432.1 or WP_042463163.1 or WP_042463177.1.
- (S)-3-Hydroxyoctanoyl-CoA <-> H2O + Trans-Oct-2-enoyl-CoA in the cytosol. 3-hydroxyacyl-CoA dehydratase (3-hydroxyoctanoyl-CoA) (EC 4.2.1.74), encoded by WP_042454181.1 or WP_042458779.1 or WP_042459531.1 or WP_042461114.1 or WP_042461946.1 or WP_042462194.1 or WP_042463174.1.
- Decanoyl-CoA (n-C10:0CoA) + FAD <-> Trans-Dec-2-enoyl-CoA + FADH2 in the cytosol. Acyl-CoA dehydrogenase (decanoyl-CoA) (EC 1.3.99.3), encoded by WP_042454602.1 or WP_042459432.1 or WP_042463163.1 or WP_042463177.1.
- (S)-3-Hydroxydecanoyl-CoA <-> Trans-Dec-2-enoyl-CoA + H2O in the cytosol. 3-hydroxyacyl-CoA dehydratase (3-hydroxydecanoyl-CoA) (EC 4.2.1.74), encoded by WP_042454181.1 or WP_042458779.1 or WP_042459531.1 or WP_042461114.1 or WP_042461946.1 or WP_042462194.1 or WP_042463174.1.
- Dodecanoyl-CoA (n-C12:0CoA) + FAD -> Trans-Dodec-2-enoyl-CoA + FADH2 in the cytosol. Acyl-CoA dehydrogenase (dodecanoyl-CoA) (EC 1.3.99.3), encoded by WP_042454602.1 or WP_042459432.1 or WP_042463163.1 or WP_042463177.1.
- (S)-3-Hydroxydodecanoyl-CoA <-> Trans-Dodec-2-enoyl-CoA + H2O in the cytosol. 3-hydroxyacyl-CoA dehydratase (3-hydroxydodecanoyl-CoA) (EC 4.2.1.74), encoded by WP_042454181.1 or WP_042458779.1 or WP_042461946.1 or WP_042462194.1 or WP_042463174.1.
- FAD + Tetradecanoyl-CoA (n-C14:0CoA) <-> FADH2 + Trans-Tetradec-2-enoyl-CoA in the cytosol. Acyl-CoA dehydrogenase (tetradecanoyl-CoA) (EC 1.3.99.3), encoded by WP_042454602.1 or WP_042459432.1 or WP_042463163.1 or WP_042463177.1.
- Tetradecenoyl-CoA (n-C14:1CoA) <-> Trans-Tetradec-2-enoyl-CoA in the cytosol. 3-cis-2-trans-enoyl-CoA isomerase (EC 5.3.3.8), encoded by WP_042454181.1 or WP_042458779.1 or WP_042462194.1 or WP_042463174.1.
- (S)-3-Hydroxytetradecanoyl-CoA <-> H2O + Trans-Tetradec-2-enoyl-CoA in the cytosol. 3-hydroxyacyl-CoA dehydratase (3-hydroxytetradecanoyl-CoA) (EC 4.2.1.74), encoded by WP_042454181.1 or WP_042458779.1 or WP_042459531.1 or WP_042461114.1 or WP_042461946.1 or WP_042462194.1 or WP_042463174.1.
- FAD + Stearoyl-CoA (n-C18:0CoA) <-> FADH2 + Trans-Octadec-2-enoyl-CoA in the cytosol. Acyl-CoA dehydrogenase (octadecanoyl-CoA), encoded by WP_042454602.1 or WP_042459432.1 or WP_042463163.1 or WP_042463177.1.
- Octadecenoyl-CoA (n-C18:1CoA) <-> Trans-Octadec-2-enoyl-CoA in the cytosol. 3-cis-2-trans-enoyl-CoA isomerase (EC 5.3.3.8), encoded by WP_042454181.1 or WP_042458779.1 or WP_042462194.1 or WP_042463174.1.
- (S)-3-Hydroxyoctadecanoyl-CoA <-> H2O + Trans-Octadec-2-enoyl-CoA in the cytosol. 3-hydroxyacyl-CoA dehydratase (3-hydroxyoctadecanoyl-CoA) (EC 4.2.1.134), encoded by WP_042454181.1 or WP_042458779.1 or WP_042462194.1 or WP_042463174.1.
- Hexadecenoyl-CoA (n-C16:1CoA) <-> Trans-Hexadec-2-enoyl-CoA in the cytosol. 3-cis-2-trans-enoyl-CoA isomerase (EC 5.3.3.8), encoded by WP_042454181.1 or WP_042458779.1 or WP_042462194.1 or WP_042463174.1.
- FAD + Palmitoyl-CoA (n-C16:0CoA) <-> FADH2 + Trans-Hexadec-2-enoyl-CoA in the cytosol. Acyl-CoA dehydrogenase (hexadecanoyl-CoA) (EC 1.3.99.3), encoded by WP_042454602.1 or WP_042459432.1 or WP_042463163.1 or WP_042463177.1.
- (S)-3-Hydroxyhexadecanoyl-CoA <-> H2O + Trans-Hexadec-2-enoyl-CoA in the cytosol. 3-hydroxyacyl-CoA dehydratase (3-hydroxyhexadecanoyl-CoA) (EC 4.2.1.74), encoded by WP_042454181.1 or WP_042458779.1 or WP_042459531.1 or WP_042461114.1 or WP_042461946.1 or WP_042462194.1 or WP_042463174.1.
- 2 Acetyl-CoA <-> Acetoacetyl-CoA + CoA in the cytosol. Acetyl-CoA C-acetyltransferase (EC 2.3.1.9), encoded by WP_042459438.1 or WP_042463651.1 or WP_042464106.1.
- Acetoacetyl-CoA + H+ + NADH <-> (S)-3-Hydroxybutanoyl-CoA + NAD+ in the cytosol. 3-hydroxyacyl-CoA dehydrogenase (acetoacetyl-CoA) (EC 1.1.1.35), encoded by WP_042461946.1.
- (S)-3-Hydroxybutanoyl-CoA + NAD+ -> Acetoacetyl-CoA + H+ + NADH in the cytosol. 3-hydroxyacyl-CoA dehydrogenase (acetoacetyl-CoA) (EC 1.1.1.35), encoded by WP_042461946.1 or WP_042463186.1.
- Acetyl-CoA + Butanoyl-CoA <-> 3-Oxohexanoyl-CoA + CoA in the cytosol. Acetyl-CoA C-acyltransferase (butanoyl-CoA) (r) (EC 2.3.1.9), encoded by WP_042461795.1 or WP_042464106.1.
- 3-Oxohexanoyl-CoA + H+ + NADH <-> (S)-3-Hydroxyhexanoyl-CoA + NAD+ in the cytosol. 3-hydroxyacyl-CoA dehydrogenase (3-oxohexanoyl-CoA) (EC 1.1.1.35), encoded by WP_042461797.1 or WP_042461946.1.
- (S)-3-Hydroxyhexanoyl-CoA + NAD+ -> 3-Oxohexanoyl-CoA + H+ + NADH in the cytosol. 3-hydroxyacyl-CoA dehydrogenase (3-oxohexanoyl-CoA) (EC 1.1.1.35), encoded by WP_042461946.1 or WP_042463186.1.
- Acetyl-CoA + Hexanoyl-CoA (n-C6:0CoA) <-> 3-Oxooctanoyl-CoA + CoA in the cytosol. Acetyl-CoA C-acyltransferase (hexanoyl-CoA) (r) (EC 2.3.1.9), encoded by WP_042461795.1.
- 3-Oxooctanoyl-CoA + H+ + NADH <-> (S)-3-Hydroxyoctanoyl-CoA + NAD+ in the cytosol. 3-hydroxyacyl-CoA dehydrogenase (3-oxooctanoyl-CoA) (EC 1.1.1.35), encoded by WP_042461797.1 or WP_042461946.1.
- (S)-3-Hydroxyoctanoyl-CoA + NAD+ -> 3-Oxooctanoyl-CoA + H+ + NADH in the cytosol. 3-hydroxyacyl-CoA dehydrogenase (3-oxooctanoyl-CoA) (EC 1.1.1.35), encoded by WP_042461946.1 or WP_042463186.1.
- Acetyl-CoA + Octanoyl-CoA (n-C8:0CoA) <-> 3-Oxodecanoyl-CoA + CoA in the cytosol. Acetyl-CoA C-acyltransferase (octanoyl-CoA) (r) (EC 2.3.1.9), encoded by WP_042461795.1.
- 3-Oxodecanoyl-CoA + H+ + NADH <-> (S)-3-Hydroxydecanoyl-CoA + NAD+ in the cytosol. 3-hydroxyacyl-CoA dehydrogenase (3-oxodecanoyl-CoA) (EC 1.1.1.35), encoded by WP_042461797.1 or WP_042461946.1.
- (S)-3-Hydroxydecanoyl-CoA + NAD+ -> 3-Oxodecanoyl-CoA + H+ + NADH in the cytosol. 3-hydroxyacyl-CoA dehydrogenase (3-oxodecanoyl-CoA) (EC 1.1.1.35), encoded by WP_042461946.1 or WP_042463186.1.
- Acetyl-CoA + Tetradecanoyl-CoA (n-C14:0CoA) <-> 3-Oxohexadecanoyl-CoA + CoA in the cytosol. Acetyl-CoA C-acyltransferase (tetradecanoyl-CoA) (r) (EC 2.3.1.9), encoded by WP_042461795.1.
- 3-Oxohexadecanoyl-CoA + H+ + NADH <-> (S)-3-Hydroxyhexadecanoyl-CoA + NAD+ in the cytosol. 3-hydroxyacyl-CoA dehydrogenase (3-oxohexadecanoyl-CoA) (EC 1.1.1.35), encoded by WP_042461797.1 or WP_042461946.1.
- (S)-3-Hydroxyhexadecanoyl-CoA + NAD+ -> 3-Oxohexadecanoyl-CoA + H+ + NADH in the cytosol. 3-hydroxyacyl-CoA dehydrogenase (3-oxohexadecanoyl-CoA) (EC 1.1.1.35), encoded by WP_042461946.1 or WP_042463186.1.
- 3-Oxooctadecanoyl-CoA + CoA <-> Acetyl-CoA + Palmitoyl-CoA (n-C16:0CoA) in the cytosol. Acetyl-CoA acyltransferase (hexadecanoyl-CoA), (r), no gene assigned.
- Acetyl-CoA + ATP + Bicarbonate -> ADP + H+ + Malonyl-CoA + Phosphate in the cytosol. Acetyl-CoA carboxylase (EC 6.4.1.2), encoded by (WP_042456150.1 and WP_042458152.1) or (WP_042457784.1 and WP_042458240.1 and WP_042458241.1 and WP_042459647.1 and WP_042459651.1).
- Acyl carrier protein + Malonyl-CoA <-> CoA + Malonyl-[acyl-carrier protein] in the cytosol. Malonyl-CoA-ACP transacylase (EC 2.3.1.86), no gene assigned.
- Acetyl-ACP + H+ + Malonyl-[acyl-carrier protein] -> Acyl carrier protein + Acetoacetyl-ACP + CO2 in the cytosol. Beta-ketoacyl-ACP synthase (EC 2.3.1.86), encoded by WP_042460974.1.
- Acyl carrier protein + Acetyl-CoA <-> Acetyl-ACP + CoA in the cytosol. Acetyl-CoA ACP transacylase (EC 2.3.1.86), encoded by WP_042460974.1.
- Acetyl-CoA + H+ + Malonyl-[acyl-carrier protein] -> Acetoacetyl-ACP + CO2 + CoA in the cytosol. Beta-ketoacyl-ACP synthase (2) (EC 2.3.1.180), encoded by WP_042460974.1.
- H+ + Malonyl-[acyl-carrier protein] -> Acetyl-ACP + CO2 in the cytosol. Malonyl-ACP decarboxylase (EC 4.1.1.87), encoded by WP_042460974.1.
- 3-Oxododecanoyl-CoA + H+ + NADH <-> (S)-3-Hydroxydodecanoyl-CoA + NAD+ in the cytosol. 3-hydroxyacyl-CoA dehydrogenase (3-oxododecanoyl-CoA) (EC 1.1.1.35), encoded by WP_042461797.1 or WP_042461946.1.
- (S)-3-Hydroxydodecanoyl-CoA + NAD+ -> 3-Oxododecanoyl-CoA + H+ + NADH in the cytosol. 3-hydroxyacyl-CoA dehydrogenase (3-oxododecanoyl-CoA) (EC 1.1.1.35), encoded by WP_042461946.1 or WP_042463186.1.
- 3-Oxotetradecanoyl-CoA + H+ + NADH <-> (S)-3-Hydroxytetradecanoyl-CoA + NAD+ in the cytosol. 3-hydroxyacyl-CoA dehydrogenase (3-oxotetradecanoyl-CoA) (EC 1.1.1.35), encoded by WP_042461797.1 or WP_042461946.1.
- (S)-3-Hydroxytetradecanoyl-CoA + NAD+ -> 3-Oxotetradecanoyl-CoA + H+ + NADH in the cytosol. 3-hydroxyacyl-CoA dehydrogenase (3-oxotetradecanoyl-CoA) (EC 1.1.1.35), encoded by WP_042461946.1 or WP_042463186.1.
- 3-Oxooctadecanoyl-CoA + H+ + NADH <-> (S)-3-Hydroxyoctadecanoyl-CoA + NAD+ in the cytosol. 3-hydroxyacyl-CoA dehydrogenase (3-oxooctadecanoyl-CoA), peroxisomal (EC 1.1.1.35), encoded by WP_042461946.1.
- (S)-3-Hydroxyoctadecanoyl-CoA + NAD+ -> 3-Oxooctadecanoyl-CoA + H+ + NADH in the cytosol. 3-hydroxyacyl-CoA dehydrogenase (3-oxooctadecanoyl-CoA) (EC 1.1.1.35), no gene assigned.

Genes: WP_042459438.1, WP_042463651.1, WP_042464106.1, WP_042461795.1, WP_042456150.1, WP_042458152.1, WP_042457784.1, WP_042458240.1, WP_042458241.1, WP_042459647.1, WP_042459651.1, WP_042454602.1, WP_042459432.1, WP_042463163.1, WP_042463177.1, WP_042460974.1, WP_042454181.1, WP_042458779.1, WP_042462194.1, WP_042463174.1, WP_042461946.1, WP_042459531.1, WP_042461114.1, WP_042463186.1, WP_042461797.1